A KEGG organism pathway
Organism: Nostoc carneum (Prokaryotes > Bacteria > Cyanobacteriota > Nostoc)
Projected from a reference pathway through KEGG orthologs, so not all of it need apply to this organism.
Only part of this genome's gene assignments is listed here.

Reactions:
Pyruvate => (S)-2-Acetolactate. (S)-2-Acetolactate + CO2 <=> 2 Pyruvate (R00226, EC 2.2.1.6). Catalysed by acetolactate synthase I/III small subunit: ilvH (NIES2107_02040).

Name of this pathway: Pantothenate and CoA biosynthesis - Nostoc carneum
KEGG pathway ncw00770
Class: Metabolism > Metabolism of cofactors and vitamins
